Pathway: Tyrosine metabolism - Sulfidibacter corallicola
KEGG pathway scor00350
Organism: Sulfidibacter corallicola (Prokaryotes > Bacteria > Acidobacteriota > Sulfidibacter)
Projected from a reference pathway through KEGG orthologs, so not all of it need apply to this organism.
Class: Metabolism > Amino acid metabolism

Tyrosine degradation, tyrosine => homogentisate (module M00044, partly present):
1. L-Tyrosine <=> 3-(4-Hydroxyphenyl)pyruvate. L-Tyrosine + 2-Oxoglutarate <=> 3-(4-Hydroxyphenyl)pyruvate + L-Glutamate (R00734, EC 2.6.1.1, 2.6.1.9). Catalysed by aspartate aminotransferase: J3U87_09900, J3U87_15970; histidinol-phosphate aminotransferase: J3U87_34780; aspartate aminotransferase: J3U87_22640.
2. 3-(4-Hydroxyphenyl)pyruvate => Homogentisate. 3-(4-Hydroxyphenyl)pyruvate + Oxygen <=> Homogentisate + CO2 (R02521, EC 1.13.11.27). Catalysed by 4-hydroxyphenylpyruvate dioxygenase: hppD (J3U87_25320), hppD (J3U87_07855).
3. Homogentisate => 4-Maleylacetoacetate. Homogentisate + Oxygen <=> 4-Maleylacetoacetate (R02519, EC 1.13.11.5). Catalysed by homogentisate 1,2-dioxygenase: J3U87_07850.
4. 4-Maleylacetoacetate <=> 4-Fumarylacetoacetate (R03181, EC 5.2.1.2). Catalysed by maleylacetoacetate isomerase: maiA (J3U87_15955).
5. 4-Fumarylacetoacetate => Acetoacetate + Fumarate. Acetoacetate + Fumarate <=> 4-Fumarylacetoacetate + H2O (R01364, EC 3.7.1.2). Catalysed by fumarylacetoacetate (FAA) hydrolase: J3U87_14165.

Catecholamine biosynthesis, tyrosine => dopamine => noradrenaline => adrenaline (module M00042, partly present):
1. L-Tyrosine => 3,4-Dihydroxy-L-phenylalanine. L-Tyrosine + Oxygen <=> 3,4-Dihydroxy-L-phenylalanine + H2O (R00731, EC 1.14.18.1). Catalysed by tyrosinase: J3U87_17570.
2. 3,4-Dihydroxy-L-phenylalanine => Dopamine. 3,4-Dihydroxy-L-phenylalanine <=> Dopamine + CO2 (R02080, EC 4.1.1.28). Catalysed by aromatic-L-amino-acid/L-tryptophan decarboxylase: J3U87_24490, J3U87_03535, J3U87_10415.
3. Dopamine => L-Noradrenaline. Reaction R02535. No gene is listed for this step.
4. L-Noradrenaline => L-Adrenaline. Reaction R02533. No gene is listed for this step.

Further reactions:
- 5,6-Dihydroxyindole => Indole-5,6-quinone. 2 5,6-Dihydroxyindole + Oxygen <=> 2 Indole-5,6-quinone + 2 H2O (R04884, EC 1.14.18.1). Catalysed by tyrosinase: J3U87_17570.
- L-Tyrosine <=> Phenol. L-Tyrosine + H2O <=> Phenol + Pyruvate + Ammonia (R00728, EC 4.1.99.2). Catalysed by tyrosine phenol-lyase: J3U87_27205.
- L-Tyrosine => Tyramine. L-Tyrosine <=> Tyramine + CO2 (R00736, EC 4.1.1.28). Catalysed by aromatic-L-amino-acid/L-tryptophan decarboxylase: J3U87_24490, J3U87_03535, J3U87_10415.
- Tyramine => 4-Hydroxyphenylacetaldehyde. Tyramine + H2O + Oxygen <=> 4-Hydroxyphenylacetaldehyde + Ammonia + Hydrogen peroxide (R02382, EC 1.4.3.4). Catalysed by monoamine oxidase: J3U87_34050.
- L-Tyrosine => Dopaquinone. 3,4-Dihydroxy-L-phenylalanine + L-Tyrosine + Oxygen <=> Dopaquinone + 3,4-Dihydroxy-L-phenylalanine + H2O (R02078, EC 1.14.18.1). Catalysed by tyrosinase: J3U87_17570.
- Succinate semialdehyde => Succinate. Succinate semialdehyde + NAD+ + H2O <=> Succinate + NADH + H+ (R00713, EC 1.2.1.16). Catalysed by succinate-semialdehyde dehydrogenase / glutarate-semialdehyde dehydrogenase: J3U87_03665.
- Succinate semialdehyde => Succinate. Succinate semialdehyde + NADP+ + H2O <=> Succinate + NADPH + H+ (R00714, EC 1.2.1.16, 1.2.1.79). Catalysed by succinate-semialdehyde dehydrogenase / glutarate-semialdehyde dehydrogenase: J3U87_03665.
- Dopamine => 3,4-Dihydroxyphenylacetaldehyde. Dopamine + H2O + Oxygen <=> 3,4-Dihydroxyphenylacetaldehyde + Ammonia + Hydrogen peroxide (R04300, EC 1.4.3.4). Catalysed by monoamine oxidase: J3U87_34050.
- 3-Methoxytyramine => 3-Methoxy-4-hydroxyphenylacetaldehyde. 3-Methoxytyramine + H2O + Oxygen <=> 3-Methoxy-4-hydroxyphenylacetaldehyde + Hydrogen peroxide + Ammonia (R04890, EC 1.4.3.4). Catalysed by monoamine oxidase: J3U87_34050.
- L-Noradrenaline => 3,4-Dihydroxymandelaldehyde. L-Noradrenaline + H2O + Oxygen <=> 3,4-Dihydroxymandelaldehyde + Ammonia + Hydrogen peroxide (R02532, EC 1.4.3.4). Catalysed by monoamine oxidase: J3U87_34050.
- L-Normetanephrine => 3-Methoxy-4-hydroxyphenylglycolaldehyde. L-Normetanephrine + H2O + Oxygen <=> 3-Methoxy-4-hydroxyphenylglycolaldehyde + Ammonia + Hydrogen peroxide (R04893, EC 1.4.3.4). Catalysed by monoamine oxidase: J3U87_34050.
- L-Adrenaline => 3,4-Dihydroxymandelaldehyde. L-Adrenaline + H2O + Oxygen <=> 3,4-Dihydroxymandelaldehyde + Methylamine + Hydrogen peroxide (R02919, EC 1.4.3.4). Catalysed by monoamine oxidase: J3U87_34050.
- L-Metanephrine => 3-Methoxy-4-hydroxyphenylglycolaldehyde. L-Metanephrine + H2O + Oxygen <=> 3-Methoxy-4-hydroxyphenylglycolaldehyde + Hydrogen peroxide + Methylamine (R04894, EC 1.4.3.4). Catalysed by monoamine oxidase: J3U87_34050.
- 3,4-Dihydroxyphenylethyleneglycol <=> 3,4-Dihydroxymandelaldehyde. 3,4-Dihydroxyphenylethyleneglycol + NAD+ <=> 3,4-Dihydroxymandelaldehyde + NADH + H+ (R04880, EC 1.1.1.1). Catalysed by S-(hydroxymethyl)glutathione dehydrogenase / alcohol dehydrogenase: J3U87_09995.
